# RNA processing > RNA modification > mRNA methylation > adenosine N6-methylation > adenosine N6-methyltransferase complex

Organism: Trifolium pratense
Source: MapMan bin assignment (PLAZA 5.0)

RNA processing > RNA modification > mRNA methylation > adenosine N6-methylation > adenosine N6-methyltransferase complex > component MTA (2):
TPR.G37954, TPR.G32682

RNA processing > RNA modification > mRNA methylation > adenosine N6-methylation > adenosine N6-methyltransferase complex > component MTB (2):
TPR.G22241, TPR.G26976

RNA processing > RNA modification > mRNA methylation > adenosine N6-methylation > adenosine N6-methyltransferase complex > regulatory component FIP37 (3):
- TPR.G7254
- TPR.G37557
- TPR.G31058

RNA processing > RNA modification > mRNA methylation > adenosine N6-methylation > adenosine N6-methyltransferase complex > regulatory component VIR (1):
- TPR.G2812

Identifier: 16.5.8.1.1
Parent bin: RNA processing > RNA modification > mRNA methylation > adenosine N6-methylation
Child terms with annotated genes: RNA processing > RNA modification > mRNA methylation > adenosine N6-methylation > adenosine N6-methyltransferase complex > component MTA (2); RNA processing > RNA modification > mRNA methylation > adenosine N6-methylation > adenosine N6-methyltransferase complex > component MTB (2); RNA processing > RNA modification > mRNA methylation > adenosine N6-methylation > adenosine N6-methyltransferase complex > regulatory component FIP37 (3); RNA processing > RNA modification > mRNA methylation > adenosine N6-methylation > adenosine N6-methyltransferase complex > regulatory component VIR (1)
